L-serine biosynthesis in Aptenodytes patagonicus

Class: Amino-acid biosynthesis. Proteins placed by automatic annotation (unreviewed entries).

Sub-pathway: L-serine from 3-phospho-D-glycerate
Step 1 of 3: phosphoglycerate dehydrogenase (EC 1.1.1.95). Genes: PHGDH (FQA23_0006804, A0A8J4LFX7)
  (2R)-3-phosphoglycerate + NAD(+) = 3-phosphooxypyruvate + NADH + H(+) [RHEA:12641]
Step 2 of 3: phosphoserine transaminase (EC 2.6.1.52). Genes: Psat1 (FQA23_0000621, A0A8J4PBG1)
  O-phospho-L-serine + 2-oxoglutarate = 3-phosphooxypyruvate + L-glutamate [RHEA:14329]
Step 3 of 3: phosphoserine phosphatase (EC 3.1.3.3). Genes: PSPH (FQA23_0013683, A0A8J4LIH5)
  O-phospho-L-serine + H2O = L-serine + phosphate [RHEA:21208]
  O-phospho-D-serine + H2O = D-serine + phosphate [RHEA:24873]
